A KEGG organism pathway
Organism: Orbus sturtevantii (Prokaryotes > Bacteria > other Gammaproteobacteria > Orbus)
Genes are placed on KEGG's reference pathway by orthology. The organism may not use every step.
Only part of this genome's gene assignments is listed here.

## Interactions and regulation (reference wiring, genes placed by orthology)
Key: -> activation, -| inhibition, => induced expression, =| repressed expression, --- binding, -+- dissociation, ..> indirect effect, -/- lost interaction, ... state change.
RHO12_05550 [moaD] -> moaE
tusB -> tusC
tusA -> tusD
tusD -> tusC

## Genes
mnmA (RHO12_00170): tRNA-uridine 2-sulfurtransferase [K00566; EC 2.8.1.13]
thiI (RHO12_06920): tRNA uracil 4-sulfurtransferase [K03151; EC 2.8.1.4]
moaE (RHO12_05545): molybdopterin synthase catalytic subunit [K03635; EC 2.8.1.12]
RHO12_05550: MoaD/ThiS family protein [K03636]
moaC (RHO12_05555): cyclic pyranopterin monophosphate synthase [K03637; EC 4.6.1.17]
moaA (RHO12_09840): GTP 3',8-cyclase [K03639; EC 4.1.99.22]
mog (RHO12_06205): molybdopterin adenylyltransferase [K03831; EC 2.7.7.75]
tusA (RHO12_11365): tRNA 2-thiouridine synthesizing protein A [K04085; EC 2.8.1.-]
tusD (RHO12_08720): tRNA 2-thiouridine synthesizing protein D [K07235; EC 2.8.1.-]
tusC (RHO12_08715): tRNA 2-thiouridine synthesizing protein C [K07236]
tusB (RHO12_06065): tRNA 2-thiouridine synthesizing protein B [K07237]

Name of this pathway: Sulfur relay system - Orbus sturtevantii
KEGG pathway osv04122
Class: Genetic Information Processing > Folding, sorting and degradation
